MapMan bin: Coenzyme metabolism > thiamine pyrophosphate biosynthesis > hydroxymethylpyrimidine diphosphate biosynthesis > thiamine monophosphate phosphatase (Th2)
Species: Tripterygium wilfordii
Database: MapMan bin assignment (PLAZA 5.0)
Identifier: 7.2.1.3
Parent bin: Coenzyme metabolism > thiamine pyrophosphate biosynthesis > hydroxymethylpyrimidine diphosphate biosynthesis

Genes assigned to this bin (3):
- TWI60G0984
- TWI75G0335
- TWI32G1314
